Elf4
Organism: Rattus norvegicus (translated from human by orthology)
Identifier: D3ZWM8

Regulation collected from pathway and interaction resources:
Mapk8 acts on Elf4 [PhosphoSite, iPTMnet; PMID 16581786, 21465527, 25081543]
A6J4J4 inhibits Elf4 [REACH, SIGNOR; PMID 27932483, 21616937]
A6IH00 activates Elf4 [InnateDB, SIGNOR; PMID 24185615]
Cdk2 acts on Elf4 [HPRD, PhosphoSite, RLIMS-P, iPTMnet, phosphoELM; PMID 16581786]
F1LN30 inhibits Elf4 [SPIKE; PMID 16904644]
Sumo2 inhibits Elf4 [SPIKE; PMID 16904644]
Signalling regulators without a cited paper, each activates Elf4: Pstpip1 [KEGG]
Npm1 (Nucleophosmin) induces transcription of Elf4 [TRRUST; PMID 23393136]
Sp1 (Transcription factor Sp1) induces transcription of Elf4 [GEREDB, TRRUST, DoRothEA confidence D; PMID 15907486]
Tp53 (Cellular tumor antigen p53) represses transcription of Elf4 [ExTRI, TFactS, TRRUST, DoRothEA confidence A; PMID 20805247]
Binding partners, no direction known: Runx1 [HINT, HPRD, SPIKE; PMID 10207087, 14970218, 17145710]